A KEGG organism pathway
Organism: Halobacterium litoreum (Prokaryotes > Archaea > Methanobacteriota > Halobacterium)
The steps and any description are KEGG's general ones. This genome's genes are matched to them by orthology.

## Interactions and regulation (reference wiring, genes placed by orthology)
- LT972_03555 [MMAB] activates Cob(II)alamin by binding.
- Cobamide coenzyme binds meaB.

## Genes
- LT972_03555: cob(I)yrinic acid a,c-diamide adenosyltransferase [K00798; EC 2.5.1.17]
- meaB (LT972_09255): methylmalonyl Co-A mutase-associated GTPase MeaB [K07588; EC 3.6.5.-]

This pathway is Cobalamin transport and metabolism - Halobacterium litoreum.
KEGG pathway hlu04980
Class: Organismal Systems > Digestive system
